Pathway: ABC transporters - Pyramidobacter piscolens
KEGG pathway ppio02010
Organism: Pyramidobacter piscolens (Prokaryotes > Bacteria > Synergistota > Pyramidobacter)
Projected from a reference pathway through KEGG orthologs, so not all of it need apply to this organism.
Class: Environmental Information Processing > Membrane transport

[Interactions and regulation (reference wiring, genes placed by orthology)]
  Orthophosphate is linked to the complex of CE91St28_20220 [pstB] + CE91St28_20210 [pstA] + CE91St28_20200 [pstC] + CE91St28_20190 [pstS] (relation type not given).
  Nitrate/Nitrite/Cyanate is linked to CE91St28_02540 [nrtD] (relation type not given).
  L-Glutamine is linked to the complex of glnQ + CE91St28_06310 [glnH] (relation type not given).
  Lipopolysaccharide is linked to the complex of CE91St28_08600 [wzt] + CE91St28_05060 [wzm]/CE91St28_08610 [wzm] (relation type not given).
  Teichoic acid is linked to CE91St28_05070 [tagH] (relation type not given).
  Alkanesulfonate is linked to the complex of ssuC2/CE91St28_00980 [ssuC]/CE91St28_24850 [ssuC] + ssuA2 group (ssuA2, CE91St28_00990 [ssuA], CE91St28_01000 [ssuA], CE91St28_01390 [ssuA], CE91St28_02550 [ssuA], CE91St28_24880 [ssuA], CE91St28_24900 [ssuA]) (relation type not given).
  Fe3+ is linked to the complex of CE91St28_00220 [afuC] group (CE91St28_00220 [afuC], CE91St28_01670 [afuC], CE91St28_11120 [afuC], CE91St28_16980 [afuC]) + CE91St28_00210 [afuB] group (CE91St28_00210 [afuB], CE91St28_01680 [afuB], CE91St28_11110 [afuB], CE91St28_16970 [afuB]) + afuA group (afuA, CE91St28_00200 [afuA], CE91St28_01720 [afuA], CE91St28_11090 [afuA], CE91St28_23870 [afuA]) (relation type not given).
  L-Arginine/L-Lysine/L-Histidine is linked to the complex of CE91St28_05330 [artP] + CE91St28_06320 [artQ]/CE91St28_10090 [artQ] + CE91St28_06330 [artR] (relation type not given).
  S-Methyl-L-cysteine is linked to the complex of CE91St28_19980 [yxeO]/CE91St28_23050 [yxeO] + CE91St28_02590 [yxeN]/CE91St28_19990 [yxeN]/CE91St28_23060 [yxeN] + CE91St28_02570 [yxeM] group (CE91St28_02570 [yxeM], CE91St28_20000 [yxeM], CE91St28_20010 [yxeM], CE91St28_20020 [yxeM], CE91St28_23070 [yxeM]) (relation type not given).
  Lipopolysaccharide is linked to the complex of CE91St28_12540 [lptB] + CE91St28_16340 [lptG] (relation type not given).
  Betaine/Choline/L-Proline is linked to the complex of CE91St28_07530 [proV] + CE91St28_07520 [proW] + CE91St28_07510 [proX] (relation type not given).
  L-Valine/L-Leucine/L-Isoleucine is linked to the complex of CE91St28_02440 [livF]/CE91St28_02810 [livF]/CE91St28_02950 [livF] + livG/CE91St28_02450 [livG]/CE91St28_02940 [livG] + CE91St28_02460 [livM]/CE91St28_02830 [livM]/CE91St28_02930 [livM] + CE91St28_02470 [livH]/CE91St28_02840 [livH]/CE91St28_02920 [livH] + CE91St28_02480 [livK]/CE91St28_02850 [livK]/CE91St28_02910 [livK] (relation type not given).
  D-Methionine is linked to the complex of metN_1/metN_2/CE91St28_01520 [metN] + metI/CE91St28_00260 [metI]/CE91St28_22030 [metI] + CE91St28_00250 [metQ]/CE91St28_01540 [metQ]/CE91St28_22040 [metQ] (relation type not given).
  Oligopeptide is linked to the complex of amiF/CE91St28_08370 [oppF]/CE91St28_09350 [oppF] + oppD_1/oppD_2/CE91St28_08380 [oppD] + CE91St28_08390 [oppC]/CE91St28_11160 [oppC] + oppB/CE91St28_11170 [oppB] + aliB/CE91St28_08360 [oppA]/CE91St28_09300 [oppA] (relation type not given).
  Glutathione is linked to oppA (relation type not given).
  Fe(III)dicitrate is linked to CE91St28_11990 [fecE] (relation type not given).
  Zinc cation is linked to the complex of CE91St28_12630 [znuC]/CE91St28_21820 [znuC] + CE91St28_12620 [znuB]/CE91St28_21810 [znuB] + CE91St28_12640 [znuA]/CE91St28_21830 [znuA] (relation type not given).
  AI-2/D-Ribose/D-Xylose is linked to the complex of CE91St28_04990 [rbsC] + CE91St28_05000 [rbsB]/CE91St28_05010 [rbsB]/CE91St28_21150 [rbsB] (relation type not given).
  Cobalt ion is linked to the complex of CE91St28_05350 [cbiQ] + CE91St28_05360 [cbiM] + CE91St28_05340 [cbiO] (relation type not given).
  Nickel is linked to the complex of CE91St28_05350 [cbiQ] + CE91St28_05360 [cbiM] + CE91St28_05340 [cbiO] + CE91St28_05380 [cbiK]/CE91St28_12950 [cbiK] (relation type not given).
  Biotin is linked to CE91St28_05460 [bioY] (relation type not given).
  Biotin is linked to the complex of ecfT + CE91St28_06200 [ecfA1] + CE91St28_05460 [bioY] + CE91St28_06210 [ecfA2] (relation type not given).

[Genes]
  CE91St28_02540: ABC transporter ATP-binding protein [K15579]
  CE91St28_00990: hypothetical protein [K15553]
  CE91St28_01000: hypothetical protein [K15553]
  CE91St28_01390: ABC transporter substrate-binding protein [K15553]
  CE91St28_02550: hypothetical protein [K15553]
  ssuA2 (CE91St28_16950): ABC transporter substrate-binding protein [K15553]
  CE91St28_24880: nitrate ABC transporter substrate-binding protein [K15553]
  CE91St28_24900: nitrate ABC transporter substrate-binding protein [K15553]
  CE91St28_00980: ABC transporter permease [K15554]
  ssuC2 (CE91St28_01350): ABC transporter permease [K15554]
  CE91St28_24850: ABC transporter permease [K15554]
  CE91St28_00200: ABC transporter substrate-binding protein [K02012]
  CE91St28_01720: iron(III)-binding protein [K02012]
  CE91St28_11090: hypothetical protein [K02012]
  afuA (CE91St28_16960): ABC transporter substrate-binding protein [K02012]
  CE91St28_23870: iron ABC transporter substrate-binding protein [K02012]
  CE91St28_00210: ABC transporter permease [K02011]
  CE91St28_01680: iron ABC transporter permease [K02011]
  CE91St28_11110: ABC transporter permease [K02011]
  CE91St28_16970: hypothetical protein [K02011]
  CE91St28_00220: ABC transporter ATP-binding protein [K02010; EC 7.2.2.7]
  CE91St28_01670: iron ABC transporter ATP-binding protein [K02010; EC 7.2.2.7]
  CE91St28_11120: ABC transporter ATP-binding protein [K02010; EC 7.2.2.7]
  CE91St28_16980: polyamine ABC transporter ATP-binding protein [K02010; EC 7.2.2.7]
  CE91St28_07510: ABC transporter substrate-binding protein [K02002]
  CE91St28_07520: ABC transporter permease [K02001]
  CE91St28_07530: glycine betaine/L-proline ABC transporter ATP-binding protein [K02000; EC 7.6.2.9]
  CE91St28_05000: hypothetical protein [K10439]
  CE91St28_05010: hypothetical protein [K10439]
  CE91St28_21150: hypothetical protein [K10439]
  CE91St28_04990: ABC transporter permease [K10440]
  CE91St28_20190: phosphate ABC transporter substrate-binding protein [K02040]
  CE91St28_20200: phosphate ABC transporter permease [K02037]
  CE91St28_20210: phosphate ABC transporter permease [K02038]
  CE91St28_20220: phosphate ABC transporter ATP-binding protein [K02036; EC 7.3.2.1]
  CE91St28_06310: hypothetical protein [K10036]
  glnQ (CE91St28_10080): glutamine ABC transporter ATP-binding protein [K10038; EC 7.4.2.1]
  CE91St28_02570: amino acid ABC transporter substrate-binding protein [K16961]
  CE91St28_20000: amino acid ABC transporter substrate-binding protein [K16961]
  CE91St28_20010: amino acid ABC transporter substrate-binding protein [K16961]
  CE91St28_20020: amino acid ABC transporter substrate-binding protein [K16961]
  CE91St28_23070: ABC transporter substrate-binding lipoprotein [K16961]
  CE91St28_02590: hypothetical protein [K16962]
  CE91St28_19990: ABC transporter permease [K16962]
  CE91St28_23060: ABC transporter permease [K16962]
  CE91St28_19980: ABC transporter ATP-binding protein [K16963]
  CE91St28_23050: ABC transporter ATP-binding protein [K16963]
  CE91St28_05330: basic amino acid ABC transporter substrate-binding protein [K23059]
  CE91St28_06320: arginine ABC transporter permease [K17077]
  CE91St28_10090: glutamine ABC transporter permease [K17077]
  CE91St28_06330: peptide ABC transporter ATP-binding protein [K23060; EC 7.4.2.1]
  CE91St28_02480: amino acid ABC transporter substrate-binding protein [K01999]
  CE91St28_02850: branched-chain amino acid ABC transporter substrate-binding protein [K01999]
  CE91St28_02910: ABC transporter substrate-binding protein [K01999]
  CE91St28_02470: branched-chain amino acid ABC transporter permease [K01997]
  CE91St28_02840: branched-chain amino acid ABC transporter permease [K01997]
  CE91St28_02920: branched-chain amino acid ABC transporter permease [K01997]
  CE91St28_02460: branched-chain amino acid ABC transporter permease [K01998]
  CE91St28_02830: branched-chain amino acid ABC transporter permease [K01998]
  CE91St28_02930: branched-chain amino acid ABC transporter permease [K01998]
  CE91St28_02450: ABC transporter ATP-binding protein [K01995]
  livG (CE91St28_02820): ABC transporter ATP-binding protein [K01995]
  CE91St28_02940: ABC transporter ATP-binding protein [K01995]
  CE91St28_02440: ABC transporter ATP-binding protein [K01996]
  CE91St28_02810: ABC transporter ATP-binding protein [K01996]
  CE91St28_02950: ABC transporter ATP-binding protein [K01996]
  CE91St28_00250: ABC transporter substrate-binding protein [K02073]
  CE91St28_01540: hypothetical protein [K02073]
  CE91St28_22040: hypothetical protein [K02073]
  CE91St28_00260: metal ABC transporter permease [K02072]
  metI (CE91St28_01530): methionine ABC transporter permease [K02072]
  CE91St28_22030: methionine ABC transporter permease [K02072]
  metN_1 (CE91St28_00270): methionine import ATP-binding protein MetN [K02071]
  CE91St28_01520: hypothetical protein [K02071]
  metN_2 (CE91St28_22020): methionine import ATP-binding protein MetN [K02071]
  CE91St28_08360: peptide ABC transporter substrate-binding protein [K15580]
  CE91St28_09300: hypothetical protein [K15580]
  aliB (CE91St28_11180): oligopeptide-binding protein AliB [K15580]
  oppB (CE91St28_08400): oligopeptide transport system permease protein OppB [K15581]
  CE91St28_11170: hypothetical protein [K15581]
  CE91St28_08390: peptide ABC transporter permease [K15582]
  CE91St28_11160: peptide ABC transporter permease [K15582]
  oppD_1 (CE91St28_01010): ABC transporter ATP-binding protein [K15583]
  CE91St28_08380: ABC transporter ATP-binding protein [K15583]
  oppD_2 (CE91St28_11150): oligopeptide permease, ATP-binding protein [K15583]
  CE91St28_08370: ABC transporter ATP-binding protein [K10823]
  CE91St28_09350: hypothetical protein [K10823]
  amiF (CE91St28_11140): ABC transporter ATP-binding protein [K10823]
  oppA (CE91St28_24580): glutathione ABC transporter substrate-binding protein [K13889]
  CE91St28_11990: iron ABC transporter ATP-binding protein [K23184; EC 7.2.2.18]
  CE91St28_12640: hypothetical protein [K09815]
  CE91St28_21830: metal ABC transporter substrate-binding protein [K09815]
  CE91St28_12620: ABC transporter [K09816]
  CE91St28_21810: ABC transporter [K09816]
  CE91St28_12630: ABC transporter [K09817; EC 7.2.2.20]
  CE91St28_21820: zinc ABC transporter ATP-binding protein [K09817; EC 7.2.2.20]
  CE91St28_05360: cobalt transporter CbiM [K02007]
  CE91St28_05350: hypothetical protein [K02008]
  CE91St28_05340: putative ABC transporter ATP-binding protein [K02006]
  CE91St28_05380: hypothetical protein [K10094]
  CE91St28_12950: ABC transporter substrate-binding protein [K10094]
  CE91St28_05370: hypothetical protein [K16915]
  CE91St28_05460: hypothetical protein [K03523]
  ecfT (CE91St28_06220): energy-coupling factor transporter transmembrane protein EcfT [K16785]
  CE91St28_06200: energy-coupling factor transporter ATPase [K16786; EC 7.-.-.-]
  CE91St28_06210: cobalt ABC transporter ATP-binding protein [K16787; EC 7.-.-.-]
  CE91St28_05060: transport permease protein [K09690]
  CE91St28_08610: ABC transporter [K09690]
  CE91St28_08600: teichoic acid ABC transporter ATP-binding protein [K09691; EC 7.5.2.14]
  CE91St28_05070: hypothetical protein [K09693; EC 7.5.2.4]
  CE91St28_16340: LPS export ABC transporter permease LptG [K11720]
  CE91St28_12540: ABC transporter ATP-binding protein [K06861; EC 7.5.2.5]
  CE91St28_19170: cell division protein FtsX [K09811]
  CE91St28_19180: cell division protein FtsE [K09812]
  CE91St28_24160: ABC transporter ATP-binding protein [K14698; EC 7.-.-.-]
  CE91St28_24150: ABC transporter ATP-binding protein [K14699; EC 7.-.-.-]
  CE91St28_16300: ABC transporter permease [K11085; EC 7.5.2.6]
